# Fatty acid degradation - Phyllobacterium zundukense
KEGG pathway pht00071
Organism: Phyllobacterium zundukense (Prokaryotes > Bacteria > Alphaproteobacteria > Phyllobacterium)
Derived from the reference map by orthology, which does not show that the pathway is active here.
Class: Metabolism > Lipid metabolism

beta-Oxidation (module M00087, partly present):
Step 1: Palmitoyl-CoA => trans-Hexadec-2-enoyl-CoA. Palmitoyl-CoA + FAD <=> trans-Hexadec-2-enoyl-CoA + FADH2 (R01279, EC 1.3.8.7, 1.3.8.8). Catalysed by acyl-CoA dehydrogenase: BLM14_08030; long-chain-acyl-CoA dehydrogenase: BLM14_15080.
Step 2: trans-Hexadec-2-enoyl-CoA <=> (S)-3-Hydroxyhexadecanoyl-CoA. (S)-3-Hydroxyhexadecanoyl-CoA <=> trans-Hexadec-2-enoyl-CoA + H2O (R04738, EC 4.2.1.17). Catalysed by enoyl-CoA hydratase: BLM14_15510; 3-hydroxyacyl-CoA dehydrogenase / enoyl-CoA hydratase / 3-hydroxybutyryl-CoA epimerase: BLM14_15070.
Step 3: (S)-3-Hydroxyhexadecanoyl-CoA <=> 3-Oxopalmitoyl-CoA. (S)-3-Hydroxyhexadecanoyl-CoA + NAD+ <=> 3-Oxopalmitoyl-CoA + NADH + H+ (R04737, EC 1.1.1.35). Catalysed by 3-hydroxyacyl-CoA dehydrogenase / enoyl-CoA hydratase / 3-hydroxybutyryl-CoA epimerase: BLM14_15070; 3-hydroxyacyl-CoA dehydrogenase: BLM14_25560.
Step 4: 3-Oxopalmitoyl-CoA <=> Tetradecanoyl-CoA + Acetyl-CoA. Reaction R03991. No gene is listed for this step.
Step 5: Tetradecanoyl-CoA => trans-Tetradec-2-enoyl-CoA. Tetradecanoyl-CoA + FAD <=> trans-Tetradec-2-enoyl-CoA + FADH2 (R03990, EC 1.3.8.7, 1.3.8.8). Catalysed by acyl-CoA dehydrogenase: BLM14_08030; long-chain-acyl-CoA dehydrogenase: BLM14_15080.
Step 6: trans-Tetradec-2-enoyl-CoA <=> (S)-3-Hydroxytetradecanoyl-CoA. (S)-3-Hydroxytetradecanoyl-CoA <=> trans-Tetradec-2-enoyl-CoA + H2O (R04740, EC 4.2.1.17). Catalysed by enoyl-CoA hydratase: BLM14_15510; 3-hydroxyacyl-CoA dehydrogenase / enoyl-CoA hydratase / 3-hydroxybutyryl-CoA epimerase: BLM14_15070.
Step 7: (S)-3-Hydroxytetradecanoyl-CoA <=> 3-Oxotetradecanoyl-CoA. (S)-3-Hydroxytetradecanoyl-CoA + NAD+ <=> 3-Oxotetradecanoyl-CoA + NADH (R04739, EC 1.1.1.35). Catalysed by 3-hydroxyacyl-CoA dehydrogenase / enoyl-CoA hydratase / 3-hydroxybutyryl-CoA epimerase: BLM14_15070; 3-hydroxyacyl-CoA dehydrogenase: BLM14_25560.
Step 8: 3-Oxotetradecanoyl-CoA <=> Lauroyl-CoA + Acetyl-CoA. Reaction R03858. No gene is listed for this step.
Step 9: Lauroyl-CoA => 2-trans-Dodecenoyl-CoA. Lauroyl-CoA + FAD <=> 2-trans-Dodecenoyl-CoA + FADH2 (R03857, EC 1.3.8.7, 1.3.8.8). Catalysed by acyl-CoA dehydrogenase: BLM14_08030; long-chain-acyl-CoA dehydrogenase: BLM14_15080.
Step 10: 2-trans-Dodecenoyl-CoA <=> (S)-3-Hydroxydodecanoyl-CoA. (S)-3-Hydroxydodecanoyl-CoA <=> 2-trans-Dodecenoyl-CoA + H2O (R04170, EC 4.2.1.17). Catalysed by enoyl-CoA hydratase: BLM14_15510; 3-hydroxyacyl-CoA dehydrogenase / enoyl-CoA hydratase / 3-hydroxybutyryl-CoA epimerase: BLM14_15070.
Step 11: (S)-3-Hydroxydodecanoyl-CoA <=> 3-Oxododecanoyl-CoA. (S)-3-Hydroxydodecanoyl-CoA + NAD+ <=> 3-Oxododecanoyl-CoA + NADH + H+ (R04741, EC 1.1.1.35). Catalysed by 3-hydroxyacyl-CoA dehydrogenase / enoyl-CoA hydratase / 3-hydroxybutyryl-CoA epimerase: BLM14_15070; 3-hydroxyacyl-CoA dehydrogenase: BLM14_25560.
Step 12: 3-Oxododecanoyl-CoA <=> Decanoyl-CoA + Acetyl-CoA. Reaction R04742. No gene is listed for this step.
Step 13: Decanoyl-CoA => trans-Dec-2-enoyl-CoA. Decanoyl-CoA + FAD <=> trans-Dec-2-enoyl-CoA + FADH2 (R04754, EC 1.3.8.7, 1.3.8.8). Catalysed by acyl-CoA dehydrogenase: BLM14_08030; long-chain-acyl-CoA dehydrogenase: BLM14_15080.
Step 14: trans-Dec-2-enoyl-CoA <=> (S)-Hydroxydecanoyl-CoA. (S)-Hydroxydecanoyl-CoA <=> trans-Dec-2-enoyl-CoA + H2O (R04744, EC 4.2.1.17). Catalysed by enoyl-CoA hydratase: BLM14_15510; 3-hydroxyacyl-CoA dehydrogenase / enoyl-CoA hydratase / 3-hydroxybutyryl-CoA epimerase: BLM14_15070.
Step 15: (S)-Hydroxydecanoyl-CoA <=> 3-Oxodecanoyl-CoA. (S)-Hydroxydecanoyl-CoA + NAD+ <=> 3-Oxodecanoyl-CoA + NADH + H+ (R04743, EC 1.1.1.35). Catalysed by 3-hydroxyacyl-CoA dehydrogenase: BLM14_25560.
Step 16: 3-Oxodecanoyl-CoA <=> Octanoyl-CoA + Acetyl-CoA. Reaction R03778. No gene is listed for this step.
Step 17: Octanoyl-CoA => trans-Oct-2-enoyl-CoA. Octanoyl-CoA + FAD <=> trans-Oct-2-enoyl-CoA + FADH2 (R03777, EC 1.3.8.7, 1.3.8.8). Catalysed by acyl-CoA dehydrogenase: BLM14_08030; long-chain-acyl-CoA dehydrogenase: BLM14_15080.
Step 18: trans-Oct-2-enoyl-CoA <=> (S)-3-Hydroxyoctanoyl-CoA. (S)-3-Hydroxyoctanoyl-CoA <=> trans-Oct-2-enoyl-CoA + H2O (R04746, EC 4.2.1.17). Catalysed by enoyl-CoA hydratase: BLM14_15510; 3-hydroxyacyl-CoA dehydrogenase / enoyl-CoA hydratase / 3-hydroxybutyryl-CoA epimerase: BLM14_15070.
Step 19: (S)-3-Hydroxyoctanoyl-CoA <=> 3-Oxooctanoyl-CoA. (S)-3-Hydroxyoctanoyl-CoA + NAD+ <=> 3-Oxooctanoyl-CoA + NADH + H+ (R04745, EC 1.1.1.35). Catalysed by 3-hydroxyacyl-CoA dehydrogenase / enoyl-CoA hydratase / 3-hydroxybutyryl-CoA epimerase: BLM14_15070; 3-hydroxyacyl-CoA dehydrogenase: BLM14_25560.
Step 20: 3-Oxooctanoyl-CoA <=> Hexanoyl-CoA + Acetyl-CoA. Reaction R04747. No gene is listed for this step.
Step 21: Hexanoyl-CoA => trans-Hex-2-enoyl-CoA. Hexanoyl-CoA + FAD <=> trans-Hex-2-enoyl-CoA + FADH2 (R04751, EC 1.3.8.7, 1.3.8.8). Catalysed by acyl-CoA dehydrogenase: BLM14_08030; long-chain-acyl-CoA dehydrogenase: BLM14_15080.
Step 22: trans-Hex-2-enoyl-CoA <=> (S)-Hydroxyhexanoyl-CoA. (S)-Hydroxyhexanoyl-CoA <=> trans-Hex-2-enoyl-CoA + H2O (R04749, EC 4.2.1.17). Catalysed by enoyl-CoA hydratase: BLM14_15510; 3-hydroxyacyl-CoA dehydrogenase / enoyl-CoA hydratase / 3-hydroxybutyryl-CoA epimerase: BLM14_15070.
Step 23: (S)-Hydroxyhexanoyl-CoA <=> 3-Oxohexanoyl-CoA. (S)-Hydroxyhexanoyl-CoA + NAD+ <=> 3-Oxohexanoyl-CoA + NADH + H+ (R04748, EC 1.1.1.35). Catalysed by 3-hydroxyacyl-CoA dehydrogenase / enoyl-CoA hydratase / 3-hydroxybutyryl-CoA epimerase: BLM14_15070; 3-hydroxyacyl-CoA dehydrogenase: BLM14_25560.
Step 24: 3-Oxohexanoyl-CoA <=> Butanoyl-CoA + Acetyl-CoA. Acetyl-CoA + Butanoyl-CoA <=> CoA + 3-Oxohexanoyl-CoA (R01177, EC 2.3.1.9). Catalysed by acetyl-CoA C-acetyltransferase: BLM14_00785, BLM14_12745, BLM14_15075.
Step 25: Butanoyl-CoA => Crotonoyl-CoA. Butanoyl-CoA + FAD <=> FADH2 + Crotonoyl-CoA (R01175, EC 1.3.8.7). Catalysed by acyl-CoA dehydrogenase: BLM14_08030.
Step 26: Crotonoyl-CoA <=> (S)-3-Hydroxybutanoyl-CoA. (S)-3-Hydroxybutanoyl-CoA <=> Crotonoyl-CoA + H2O (R03026, EC 4.2.1.17). Catalysed by enoyl-CoA hydratase: BLM14_15510; 3-hydroxyacyl-CoA dehydrogenase / enoyl-CoA hydratase / 3-hydroxybutyryl-CoA epimerase: BLM14_15070.
Step 27: (S)-3-Hydroxybutanoyl-CoA <=> Acetoacetyl-CoA. (S)-3-Hydroxybutanoyl-CoA + NAD+ <=> Acetoacetyl-CoA + NADH + H+ (R01975, EC 1.1.1.35). Catalysed by 3-hydroxyacyl-CoA dehydrogenase / enoyl-CoA hydratase / 3-hydroxybutyryl-CoA epimerase: BLM14_15070; 3-hydroxyacyl-CoA dehydrogenase: BLM14_25560.
Step 28: Acetoacetyl-CoA <=> Acetyl-CoA. 2 Acetyl-CoA <=> CoA + Acetoacetyl-CoA (R00238, EC 2.3.1.9). Catalysed by acetyl-CoA C-acetyltransferase: BLM14_00785, BLM14_12745, BLM14_15075.

Further reactions:
Hexadecanoic acid <=> Palmitoyl-CoA. ATP + Hexadecanoic acid + CoA <=> AMP + Palmitoyl-CoA + Diphosphate (R01280, EC 6.2.1.3). Catalysed by long-chain-fatty-acid---CoA ligase: BLM14_16955, BLM14_27730.
(S)-3-Hydroxybutanoyl-CoA <=> (R)-3-Hydroxybutanoyl-CoA (R03276, EC 5.1.2.3). Catalysed by 3-hydroxyacyl-CoA dehydrogenase / enoyl-CoA hydratase / 3-hydroxybutyryl-CoA epimerase: BLM14_15070.
Glutaryl-CoA => Crotonoyl-CoA. Glutaryl-CoA + FAD <=> FADH2 + Crotonoyl-CoA + CO2 (R02487, EC 1.3.8.6). Catalysed by glutaryl-CoA dehydrogenase: BLM14_13815.
Primary alcohol <=> Aldehyde. Primary alcohol + NAD+ <=> Aldehyde + NADH + H+ (R00623, EC 1.1.1.1). Catalysed by S-(hydroxymethyl)glutathione dehydrogenase / alcohol dehydrogenase: BLM14_16475; alcohol dehydrogenase, propanol-preferring: BLM14_18180.
Aldehyde <=> Fatty acid. Aldehyde + NAD+ + H2O <=> Fatty acid + NADH + H+ (R00631, EC 1.2.1.3). Catalysed by aldehyde dehydrogenase (NAD+): BLM14_07945, BLM14_08100, BLM14_14350, BLM14_20655, BLM14_23400.
Oxidized rubredoxin => Reduced rubredoxin. 2 Reduced rubredoxin + NAD+ + H+ <=> 2 Oxidized rubredoxin + NADH (R02000, EC 1.18.1.3). Catalysed by 3-phenylpropionate/trans-cinnamate dioxygenase ferredoxin reductase component: BLM14_03310, BLM14_26220.

Modules complete in this genome:
beta-Oxidation, acyl-CoA synthesis (M00086)
